One subsystem of Path2Models BMID000000141879, a genome-scale metabolic model of Psychrobacter cryohalolentis (strain K5): 9 reactions and 12 genes.
The model assigns no subsystems; reactions are grouped by the KEGG pathway of their KEGG reaction, so a group may be only a fragment of its pathway. Arrows are two-way because the pipeline did not curate directions.

reaction | equation | compartment | EC | gene rule | PMID
trans-1,3-Dichloropropene chlorohydrolase | H2O + (E)-1,3-dichloropropene <-> H(+) + Cl(-) + 3-chloroprop-2-en-1-ol | intracellular | 3.8.1.5 | PCRYO_RS06425 [Pcryo_1253] | -
trans-3-Chloro-2-propene-1-ol:NAD+ oxidoreductase | H(+) + NADH(2-) + trans-3-Chloroallyl aldehyde <-> 3-chloroprop-2-en-1-ol + NAD(+) | intracellular | 1.1.1.1 | PCRYO_RS00090 [Pcryo_0018] or PCRYO_RS07290 [Pcryo_1428] or PCRYO_RS09925 [Pcryo_1939] | -
cis-3-chloro-2-propene-1-ol:NAD+ oxidoreductase | H(+) + NADH(2-) + cis-3-Chloroallyl aldehyde <-> cis-3-chloroprop-2-en-1-ol + NAD(+) | intracellular | 1.1.1.1 | PCRYO_RS00090 [Pcryo_0018] or PCRYO_RS07290 [Pcryo_1428] or PCRYO_RS09925 [Pcryo_1939] | -
cis-1,3-Dichloropropene chlorohydrolase | H2O + (Z)-1,3-dichloropropene <-> H(+) + Cl(-) + cis-3-chloroprop-2-en-1-ol | intracellular | 3.8.1.5 | PCRYO_RS06425 [Pcryo_1253] | -
Chloroacetic acid halidohydrolase | H(+) + glycolate + Cl(-) <-> chloroacetate + H2O | intracellular | 3.8.1.10, 3.8.1.2, 3.8.1.3, 3.8.1.9 | PCRYO_RS04995 [Pcryo_0968] or MetaCyc_GHE9_997_MONOMER | -
Chloroacetaldehyde:NAD+ oxidoreductase | 2 H(+) + NADH(2-) + chloroacetate <-> chloroacetaldehyde + H2O + NAD(+) | intracellular | 1.2.1.-, 1.2.1.3 | amaB [Pcryo_0895] or PCRYO_RS05235 [Pcryo_1015] or PCRYO_RS06240 [Pcryo_1216] or PCRYO_RS09275 [Pcryo_1815] or exaC [Pcryo_1844] | -
1,2-Dichloroethane halidohydrolase | H2O + 1,2-dichloroethane <-> H(+) + 2-chloroethanol + Cl(-) | intracellular | 3.8.1.5 | PCRYO_RS06425 [Pcryo_1253] or MetaCyc_GHE9_1283_MONOMER | -
R05237 | H2O + trans-3-Chloroallyl aldehyde <-> 2 H(+) + 3-chloroacrylate | intracellular | 1.2.1.3 | amaB [Pcryo_0895] or PCRYO_RS05235 [Pcryo_1015] or PCRYO_RS06240 [Pcryo_1216] or PCRYO_RS09275 [Pcryo_1815] or exaC [Pcryo_1844] | -
R05238 | H2O + cis-3-Chloroallyl aldehyde <-> 2 H(+) + cis-3-Chloroacrylic acid | intracellular | 1.2.1.3 | amaB [Pcryo_0895] or PCRYO_RS05235 [Pcryo_1015] or PCRYO_RS06240 [Pcryo_1216] or PCRYO_RS09275 [Pcryo_1815] or exaC [Pcryo_1844] | -

Subsystem: Chloroalkane and chloroalkene degradation